# Nitrogen metabolism - Streptomyces bathyalis
KEGG pathway sbat00910
Organism: Streptomyces bathyalis (Prokaryotes > Bacteria > Actinomycetota > Streptomyces)
Projected from a reference pathway through KEGG orthologs, so not all of it need apply to this organism.
Class: Metabolism > Energy metabolism

The biological process of the nitrogen cycle is a complex interplay among different microorganisms catalyzing different reactions, where nitrogen is found in various oxidation states ranging from +5 in nitrate to -3 in ammonia. The core nitrogen cycle involves four reduction pathways and two oxidation pathways. Nitrogen fixation is the process of reducing atmospheric molecular nitrogen to ammonia, a biologically useful reduced form incorporated into amino acids and other vital compounds. The ability of fixing atmospheric nitrogen by the nitrogenase enzyme complex is present in restricted prokaryotes (diazotrophs). The other reduction pathways are assimilatory nitrate reduction and dissimilatory nitrate reduction both for conversion to ammonia, and denitrification. Denitrification is a respiration in which nitrate or nitrite is reduced as a terminal electron acceptor under low oxygen or anoxic conditions, producing gaseous nitrogen compounds (N2, NO and N2O) to the atmosphere. The two oxidation pathways are nitrification and anaerobic ammonium oxidation (anammox). Nitrification is the oxidation of ammonia (NH3) with oxygen into nitrite followed by the oxidation of nitrite into nitrate. The first step is performed by ammonia-oxidizing microorganisms (e.g., Nitrosomonas and Nitrosococcus) and the second step by nitrite-oxidizing microorganisms (e.g., Nitrobacter). Anammox is a biochemical process of oxidizing ammonium (NH4+) into dinitrogen gas (N2) using nitrite as an electron acceptor. It occurs in the anammoxosome, a membrane bound compartment inside the cytoplasm, of anammox bacteria (e.g., Planctomycetes).

Assimilatory nitrate reduction, nitrate => ammonia (module M00531, partly present):
Step 1: Nitrate <=> Nitrite. Nitrite + Acceptor + H2O <=> Nitrate + Reduced acceptor (R00798, EC 1.7.99.-). Catalysed by assimilatory nitrate reductase electron transfer subunit: G4Z16_24215; assimilatory nitrate reductase catalytic subunit: G4Z16_02055, G4Z16_24250.
Step 2: Nitrite => Ammonia. Ammonia + 3 NAD+ + 2 H2O <=> Nitrite + 3 NADH + 3 H+ (R00787, EC 1.7.1.15). Catalysed by nitrite reductase (NADH) large subunit: nirB (G4Z16_24210); nitrite reductase (NADH) small subunit: G4Z16_24205.

Further reactions:
  Ammonia => L-Glutamine. ATP + L-Glutamate + Ammonia <=> ADP + Orthophosphate + L-Glutamine (R00253, EC 6.3.1.2). Catalysed by glutamine synthetase: G4Z16_25115, glnA (G4Z16_25255), G4Z16_28850.
  L-Glutamate <=> Ammonia. L-Glutamate + NAD+ + H2O <=> 2-Oxoglutarate + Ammonia + NADH + H+ (R00243, EC 1.4.1.2, 1.4.1.3). Catalysed by glutamate dehydrogenase (NAD(P)+): G4Z16_04115; glutamate dehydrogenase: G4Z16_21670.
  L-Glutamate <=> Ammonia. L-Glutamate + NADP+ + H2O <=> 2-Oxoglutarate + Ammonia + NADPH + H+ (R00248, EC 1.4.1.13, 1.4.1.3). Catalysed by glutamate dehydrogenase (NAD(P)+): G4Z16_04115; glutamate synthase (NADPH) large chain: gltB (G4Z16_26620); glutamate synthase (NADPH) small chain: G4Z16_26625.
  L-Glutamine => L-Glutamate. 2 L-Glutamate + NADP+ <=> L-Glutamine + 2-Oxoglutarate + NADPH + H+ (R00114, EC 1.4.1.13). Catalysed by glutamate synthase (NADPH) large chain: gltB; glutamate synthase (NADPH) small chain: G4Z16_26625.
  CO2 => HCO3-. HCO3- + H+ <=> CO2 + H2O (R10092, EC 4.2.1.1). Catalysed by carbonic anhydrase: G4Z16_26190.
  2-Nitropropane => Nitrite. Ethylnitronate + Oxygen + Reduced FMN <=> Acetaldehyde + Nitrite + FMN + H2O (R00025, EC 1.13.12.16). Catalysed by nitronate monooxygenase: G4Z16_23765.

Other genes on the map:
  G4Z16_21815: NarK/NasA family nitrate transporter [K02575]
